hsa-miR-19b-1-5p
Organism: Homo sapiens
Evidence: text mining, prediction, high-throughput screens or automatic expansion of pathway diagrams; not curated as such by hand
Identifier: MIMAT0004491

Text-mined or predicted regulation:
- Transcription factors without a cited paper, each regulates transcription of hsa-miR-19b-1-5p: BCL3, BCLAF1, BDP1, BRF2, CCNT2, CTCF, CTCFL, EP300, FOSL1, GATA2, GTF2B, GTF2F1, HEY1, IRF1, JUN, MAFK, MYC, NRF1, RAD21, SETDB1, SIN3A, SIRT6, SMARCA4, SMARCB1, SMC3, STAT1, TAF7, TAL1, TRIM28, USF2, ZBTB33 [ENCODE]